A KEGG organism pathway
Organism: Brochothrix campestris (Prokaryotes > Bacteria > Bacilli > Brochothrix)
Projected from a reference pathway through KEGG orthologs, so not all of it need apply to this organism.
Only part of this genome's gene assignments is listed here.

## Reactions
  L-Methionine => S-Adenosyl-L-methionine. Orthophosphate + Diphosphate + S-Adenosyl-L-methionine <=> ATP + L-Methionine + H2O (R00177, EC 2.5.1.6). Catalysed by S-adenosylmethionine synthetase: metK (ACJYYY_05370).

The pathway described above: Cysteine and methionine metabolism - Brochothrix campestris
KEGG pathway bcam00270
Class: Metabolism > Amino acid metabolism
